A KEGG organism pathway
Organism: Oligella urethralis (Prokaryotes > Bacteria > Betaproteobacteria > Oligella)
Derived from the reference map by orthology, which does not show that the pathway is active here.

[Reactions]
* 3-Hydroxyanthranilate => Cinnavalininate. 2 3-Hydroxyanthranilate + 4 Oxygen <=> Cinnavalininate + 2 Superoxide + 2 Hydrogen peroxide + 2 H+ (R02670, EC 1.11.1.6). Catalysed by catalase: CEQ07_10905.
* 2-Oxoadipate => Glutaryl-CoA. 2-Oxoadipate + CoA + NAD+ <=> Glutaryl-CoA + CO2 + NADH + H+ (R01933, EC 1.2.1.-). Catalysed by dihydrolipoyl dehydrogenase: lpdA (CEQ07_02765), lpdA (CEQ07_06000); 2-oxoglutarate dehydrogenase E2 component (dihydrolipoamide succinyltransferase): CEQ07_02760.
* Glutaryl-CoA => Crotonoyl-CoA. Glutaryl-CoA + Electron-transferring flavoprotein <=> Crotonoyl-CoA + Reduced electron-transferring flavoprotein + CO2 (R02488, EC 1.3.8.6). Catalysed by glutaryl-CoA dehydrogenase: CEQ07_10680.
* Crotonoyl-CoA => (S)-3-Hydroxybutanoyl-CoA. (S)-3-Hydroxybutanoyl-CoA <=> Crotonoyl-CoA + H2O (R03026, EC 4.2.1.17). Catalysed by 3-hydroxyacyl-CoA dehydrogenase / enoyl-CoA hydratase / 3-hydroxybutyryl-CoA epimerase / enoyl-CoA isomerase: CEQ07_00290.
* (S)-3-Hydroxybutanoyl-CoA => Acetoacetyl-CoA. (S)-3-Hydroxybutanoyl-CoA + NAD+ <=> Acetoacetyl-CoA + NADH + H+ (R01975, EC 1.1.1.35). Catalysed by 3-hydroxyacyl-CoA dehydrogenase / enoyl-CoA hydratase / 3-hydroxybutyryl-CoA epimerase / enoyl-CoA isomerase: CEQ07_00290.
* Acetoacetyl-CoA => Acetyl-CoA. 2 Acetyl-CoA <=> CoA + Acetoacetyl-CoA (R00238, EC 2.3.1.9). Catalysed by acetyl-CoA C-acetyltransferase: CEQ07_10520, CEQ07_11295, CEQ07_11590.

This pathway is Tryptophan metabolism - Oligella urethralis.
KEGG pathway our00380
Class: Metabolism > Amino acid metabolism
